A KEGG organism pathway
Organism: Aggregatibacter segnis (Prokaryotes > Bacteria > other Gammaproteobacteria > Aggregatibacter)
The steps and any description are KEGG's general ones. This genome's genes are matched to them by orthology.

## Genes
* pfkA (NCTC10977_00021): 6-phosphofructokinase isozyme 1 [K00850; EC 2.7.1.11]
* pnp (NCTC10977_01950): Polyribonucleotide nucleotidyltransferase [K00962; EC 2.7.7.8]
* pcnB (NCTC10977_01308): Poly(A) polymerase precursor [K00970; EC 2.7.7.19]
* eno (NCTC10977_00296): Enolase [K01689; EC 4.2.1.11]
* rho (NCTC10977_00814): transcription termination factor Rho [K03628]
* recQ (NCTC10977_00399): ATP-dependent DNA helicase recQ [K03654; EC 5.6.2.4]
* hfq (NCTC10977_01189): host factor-I protein [K03666]
* rhlB (NCTC10977_00815): ATP-dependent RNA helicase rhlB [K03732; EC 5.6.2.7]
* dnaK (NCTC10977_01242): molecular chaperone DnaK [K04043]
* groL (NCTC10977_00601): chaperonin GroEL [K04077; EC 5.6.1.7]
* deaD (NCTC10977_01948): Cold-shock DEAD box protein A [K05592; EC 5.6.2.7]
* rne (NCTC10977_01927): Ribonuclease E [K08300; EC 3.1.26.12]
* rppH (NCTC10977_00842): putative (di)nucleoside polyphosphate hydrolase [K08311; EC 3.6.1.-]
* rnr (NCTC10977_00143): Ribonuclease R [K12573; EC 3.1.13.1]

The pathway described above: RNA degradation - Aggregatibacter segnis
KEGG pathway aseg03018
Class: Genetic Information Processing > Folding, sorting and degradation

The correct processing, quality control and turnover of cellular RNA molecules are critical to many aspects in the expression of genetic information. In eukaryotes, two major pathways of mRNA decay exist and both pathways are initiated by poly(A) shortening of the mRNA. In the 5' to 3' pathway, this is followed by decapping which then permits the 5' to 3' exonucleolytic degradation of transcripts. In the 3' to 5' pathway, the exosome, a large multisubunit complex, plays a key role. The exosome exists in archaeal cells, too. In bacteria, endoribonuclease E, a key enzyme involved in RNA decay and processing, organizes a protein complex called degradosome. RNase E or R interacts with the phosphate-dependent exoribonuclease polynucleotide phosphorylase, DEAD-box helicases, and additional factors in the RNA-degrading complex.
